Organism: Acer truncatum
Source: MapMan bin assignment (PLAZA 5.0)

Genes assigned to this bin (1):
- Atru.chr6.3556

MapMan bin: Coenzyme metabolism > prenylquinone biosynthesis > ubiquinone biosynthesis > hexaprenyldihydroxybenzoate O-methyltransferase (COQ3)
Identifier: 7.8.3.2
Parent bin: Coenzyme metabolism > prenylquinone biosynthesis > ubiquinone biosynthesis
